A KEGG organism pathway
Organism: Sphingomonas sp. KC8 (Prokaryotes > Bacteria > Alphaproteobacteria > Sphingomonas)
Projected from a reference pathway through KEGG orthologs, so not all of it need apply to this organism.

Reaction sequence 1:
1. Acetyl-CoA + Oxaloacetate <=> Citrate. Citrate + CoA <=> Acetyl-CoA + H2O + Oxaloacetate (R00351, EC 2.3.3.1). Catalysed by citrate synthase: KC8_04800.
2. Citrate <=> cis-Aconitate. Citrate <=> cis-Aconitate + H2O (R01325, EC 4.2.1.3). Catalysed by aconitate hydratase A / 2-methylisocitrate dehydratase: KC8_12880.
3. cis-Aconitate <=> Isocitrate. Isocitrate <=> cis-Aconitate + H2O (R01900, EC 4.2.1.3). Catalysed by aconitate hydratase A / 2-methylisocitrate dehydratase: KC8_12880.
4. Isocitrate => Glyoxylate. Isocitrate <=> Succinate + Glyoxylate (R00479, EC 4.1.3.1). Catalysed by isocitrate/methylisocitrate lyase: KC8_05660.
5. Acetyl-CoA + Glyoxylate <=> (S)-Malate. (S)-Malate + CoA <=> Acetyl-CoA + H2O + Glyoxylate (R00472, EC 2.3.3.9). Catalysed by malate synthase: KC8_16340.
6. (S)-Malate <=> Oxaloacetate. (S)-Malate + NAD+ <=> Oxaloacetate + NADH + H+ (R00342, EC 1.1.1.37). Catalysed by malate dehydrogenase: KC8_17990.

Reaction sequence 2:
1. Propanoyl-CoA => (S)-Methylmalonyl-CoA. ATP + Propanoyl-CoA + HCO3- <=> ADP + Orthophosphate + (S)-Methylmalonyl-CoA (R01859, EC 6.4.1.3). Catalysed by propionyl-CoA carboxylase alpha subunit: KC8_14085; propionyl-CoA carboxylase beta subunit: KC8_14115; acetyl-CoA/propionyl-CoA/long-chain acyl-CoA carboxylase, biotin carboxylase, biotin carboxyl carrier protein: KC8_01910.
2. (S)-Methylmalonyl-CoA => (R)-Methylmalonyl-CoA. (R)-Methylmalonyl-CoA <=> (S)-Methylmalonyl-CoA (R02765, EC 5.1.99.1). Catalysed by methylmalonyl-CoA/ethylmalonyl-CoA epimerase: KC8_05295, KC8_06365, KC8_14110.
3. (R)-Methylmalonyl-CoA <=> Succinyl-CoA (R00833, EC 5.4.99.2). Catalysed by methylmalonyl-CoA mutase: KC8_14100.

Reaction sequence 3 (genes listed for only part of it):
1. Acetyl-CoA => Acetoacetyl-CoA. 2 Acetyl-CoA <=> CoA + Acetoacetyl-CoA (R00238, EC 2.3.1.9). Catalysed by acetyl-CoA C-acetyltransferase: KC8_00885, KC8_04605, KC8_05365, KC8_06310, KC8_19610.
2. Acetoacetyl-CoA => (R)-3-Hydroxybutanoyl-CoA. (R)-3-Hydroxybutanoyl-CoA + NADP+ <=> Acetoacetyl-CoA + NADPH + H+ (R01977, EC 1.1.1.36). Catalysed by acetoacetyl-CoA reductase: KC8_08570.
3. (R)-3-Hydroxybutanoyl-CoA => Crotonoyl-CoA. (R)-3-Hydroxybutanoyl-CoA <=> Crotonoyl-CoA + H2O (R03027, EC 4.2.1.55). Catalysed by 3-hydroxybutyryl-CoA dehydratase: KC8_07600.
4. Crotonoyl-CoA => (2S)-Ethylmalonyl-CoA. Reaction R09291. No gene is listed for this step.
5. (2S)-Ethylmalonyl-CoA <=> (2R)-Ethylmalonyl-CoA (R09979, EC 5.1.99.1). Catalysed by methylmalonyl-CoA/ethylmalonyl-CoA epimerase: KC8_05295, KC8_06365, KC8_14110.
6. (2R)-Ethylmalonyl-CoA => (2S)-Methylsuccinyl-CoA. Reaction R09292. No gene is listed for this step.
7. (2S)-Methylsuccinyl-CoA => 2-Methylfumaryl-CoA. Reaction R09293. No gene is listed for this step.
8. 2-Methylfumaryl-CoA => L-erythro-3-Methylmalyl-CoA. Reaction R05076. No gene is listed for this step.
9. L-erythro-3-Methylmalyl-CoA => Propanoyl-CoA + Glyoxylate. Reaction R00934. No gene is listed for this step.
10. Glyoxylate <=> L-Malyl-CoA. Reaction R00473. No gene is listed for this step.
11. L-Malyl-CoA => (S)-Malate. Reaction R10612. No gene is listed for this step.
12. From the product of step 9: Propanoyl-CoA => (S)-Methylmalonyl-CoA. Reaction R01859 (KC8_14085, KC8_14115, KC8_01910), as in step 1 of reaction sequence 2.
13. (S)-Methylmalonyl-CoA => (R)-Methylmalonyl-CoA. Reaction R02765 (KC8_05295, KC8_06365, KC8_14110), as in step 2 of reaction sequence 2.
14. (R)-Methylmalonyl-CoA => Succinyl-CoA. Reaction R00833 (KC8_14100), as in step 3 of reaction sequence 2.

Further reactions:
* 2-Phosphoglycolate => Glycolate. 2-Phosphoglycolate + H2O <=> Glycolate + Orthophosphate (R01334, EC 3.1.3.18). Catalysed by phosphoglycolate phosphatase: KC8_03120, KC8_17920.
* Glycolate + Oxygen <=> Glyoxylate + Hydrogen peroxide (R00475, EC 1.1.3.15). Catalysed by glycolate dehydrogenase FAD-linked subunit: KC8_16360; glycolate dehydrogenase FAD-binding subunit: KC8_16355; glycolate dehydrogenase iron-sulfur subunit: KC8_16350.
* Hydrogen peroxide => Oxygen. 2 Hydrogen peroxide <=> Oxygen + 2 H2O (R00009, EC 1.11.1.6). Catalysed by catalase: KC8_14685.
* Glycine => L-Serine. 5,10-Methylenetetrahydrofolate + Glycine + H2O <=> Tetrahydrofolate + L-Serine (R00945, EC 2.1.2.1). Catalysed by glycine hydroxymethyltransferase: KC8_17265.
* Hydroxypyruvate => D-Glycerate. D-Glycerate + NAD+ <=> Hydroxypyruvate + NADH + H+ (R01388, EC 1.1.1.26). Catalysed by glyoxylate reductase: KC8_04120.
* Glycine => Ammonia. Glycine + Tetrahydrofolate + NAD+ <=> 5,10-Methylenetetrahydrofolate + Ammonia + CO2 + NADH + H+ (R01221, EC 1.4.1.27). Catalysed by glycine cleavage system P protein (glycine dehydrogenase) subunit 1: KC8_02800; glycine cleavage system P protein (glycine dehydrogenase) subunit 2: KC8_02795; dihydrolipoyl dehydrogenase: KC8_15430, KC8_18010; glycine cleavage system T protein (aminomethyltransferase): KC8_02815; glycine cleavage system H protein: KC8_02810.
* Formate <=> CO2. Formate + NAD+ <=> H+ + CO2 + NADH (R00519, EC 1.17.1.9). Catalysed by formate dehydrogenase major subunit: KC8_02560; formate dehydrogenase iron-sulfur subunit: KC8_02555; formate dehydrogenase subunit delta: KC8_02565; formate dehydrogenase subunit gamma: KC8_02550.
* Glycolate => Glyoxylate. Glycolate + Acceptor <=> Glyoxylate + Reduced acceptor (R00476, EC 1.1.99.14). Catalysed by glycolate dehydrogenase FAD-linked subunit: KC8_16360; glycolate dehydrogenase FAD-binding subunit: KC8_16355; glycolate dehydrogenase iron-sulfur subunit: KC8_16350.
* Glycolate <=> Glyoxylate. Glycolate + NAD+ <=> Glyoxylate + NADH + H+ (R00717, EC 1.1.1.26). Catalysed by glyoxylate reductase: KC8_04120.
* L-Glutamate => L-Glutamine. ATP + L-Glutamate + Ammonia <=> ADP + Orthophosphate + L-Glutamine (R00253, EC 6.3.1.2). Catalysed by glutamine synthetase: KC8_07005, KC8_12735, KC8_12765.
* Acetate => Acetyl-CoA. ATP + Acetate + CoA <=> AMP + Diphosphate + Acetyl-CoA (R00235, EC 6.2.1.1). Catalysed by acetyl-CoA synthetase: KC8_00610.
* 4-Hydroxy-2-oxoglutarate <=> Pyruvate + Glyoxylate (R00470, EC 4.1.3.42). Catalysed by 2-dehydro-3-deoxyphosphogluconate aldolase / (4S)-4-hydroxy-2-oxoglutarate aldolase: KC8_11870.
* N-Formylderivatives => Formate. N-Formyl-L-glutamate + H2O <=> Formate + L-Glutamate (R00525, EC 3.5.1.68). Catalysed by N-formylglutamate deformylase: KC8_03300.
* N-Formylderivatives => Formate. 10-Formyltetrahydrofolate + H2O <=> Formate + Tetrahydrofolate (R00944, EC 3.5.1.10). Catalysed by formyltetrahydrofolate deformylase: KC8_16415.

The pathway described above: Glyoxylate and dicarboxylate metabolism - Sphingomonas sp. KC8
KEGG pathway spkc00630
Class: Metabolism > Carbohydrate metabolism

Modules complete in this genome:
* Glyoxylate cycle (M00012)
* Propanoyl-CoA metabolism, propanoyl-CoA => succinyl-CoA (M00741)
* Glycine cleavage system (M00621)
